One subsystem of Gut microbiome atlas model msp_0816c, a genome-scale metabolic model of unclassified Lachnospiraceae (metagenomic species pangenome msp_0816c): 47 reactions.
The model file names no subsystems; reactions are grouped by the subsystem or pathway that their identifiers have in BiGG, VMH, KEGG or MetaCyc, so a group may be only a fragment of its pathway.

reaction | equation | compartment | EC | gene rule | PMID
UDPglucose pyrophosphohydrolase | H2O + UDP-glucose -> Glucose-1-phosphate + UMP | cytosol | 3.6.1.8, 3.6.1.9, 3.6.1.45 | - | -
ATP:nucleoside-phosphate phosphotransferase | ATP + UMP <-> ADP + UDP | cytosol | 2.7.4.4, 2.7.4.14, 2.7.4.22, 2.7.4.- | - | -
Uridine 5'-monophosphate phosphohydrolase | H2O + UMP -> Phosphate + H+ + Uridine | cytosol | 3.1.3.5, 3.1.3.5 | - | -
ATP:uridine 5'-phosphotransferase | ATP + Uridine -> ADP + UMP | cytosol | 2.7.1.48 | - | -
Orotidine-5'-phosphate carboxy-lyase | H+ + Orotidylic acid <-> CO2 + UMP | cytosol | 4.1.1.23 | - | -
UTP:uridine 5'-phosphotransferase | UTP + Uridine -> UDP + UMP | cytosol | 2.7.1.48 | - | -
GTP:uridine 5'-phosphotransferase | GTP + Uridine -> GDP + UMP | cytosol | 2.7.1.48 | - | -
ITP:uridine 5'-phosphotransferase | ITP + Uridine -> IDP + UMP | cytosol | 2.7.1.48 | - | -
Uridine:orthophosphate ribosyltransferase | Phosphate + H+ + Uridine <-> Uracil + Ribose 1-phosphate | cytosol | 2.4.2.2, 2.4.2.3 | - | -
UMP:pyrophosphate phosphoribosyltransferase | Uracil + PRPP -> PPi + UMP | cytosol | 2.4.2.9 | - | -
deoxyuridine:orthophosphate 2-deoxy-D-ribosyltransferase | Phosphate + H+ + Deoxyuridine <-> Uracil + deoxyribose-1-phosphate | cytosol | 2.4.2.1, 2.4.2.4, 2.4.2.23, 2.4.2.2 | - | -
dGTP:uridine 5'-phosphotransferase | dGTP + Uridine -> UMP + dGDP | cytosol | 2.7.1.48 | - | -
dUTP:uridine 5'-phosphotransferase | Uridine + dUTP -> UMP + dUDP | cytosol | 2.7.1.48 | - | -
Cytidine-5'-monophosphate phosphoribo(deoxyribo)hydrolase | H2O + CMP <-> ribose-5-phosphate + Cytosine | cytosol | 3.2.2.10 | - | -
Cytidine-5'-monophosphate phosphohydrolase | H2O + CMP -> Phosphate + H+ + Cytidine | cytosol | 3.1.3.5, 3.1.3.5 | - | -
ATP:cytidine 5'-phosphotransferase | ATP + Cytidine -> ADP + CMP | cytosol | 2.7.1.48 | - | -
UTP:cytidine 5'-phosphotransferase | UTP + Cytidine -> UDP + CMP | cytosol | 2.7.1.48 | - | -
GTP:cytidine 5'-phosphotransferase | GTP + Cytidine -> GDP + CMP | cytosol | 2.7.1.48 | - | -
ITP:cytidine 5'-phosphotransferase | ITP + Cytidine -> CMP + IDP | cytosol | 2.7.1.48 | - | -
Cytidine aminohydrolase | H2O + H+ + Cytidine -> NH3 + Uridine | cytosol | 3.5.4.5 | - | -
dGTP:cytidine 5'-phosphotransferase | dGTP + Cytidine -> CMP + dGDP | cytosol | 2.7.1.48 | - | -
dUTP:cytidine 5'-phosphotransferase | dUTP + Cytidine -> CMP + dUDP | cytosol | 2.7.1.48 | - | -
ATP:CMP phosphotransferase | ATP + CMP <-> ADP + CDP | cytosol | 2.7.4.14 | - | -
Carbon-dioxide:L-glutamine amido-ligase (ADP-forming, | H2O + 2 ATP + L-Glutamine + H2CO3 -> 2 ADP + Phosphate + L-Glutamate + H+ + Carbamoylphosphate | cytosol | 6.3.5.5 | - | -
Carbamoyl-phosphate:L-aspartate carbamoyltransferase | L-Aspartate + Carbamoylphosphate -> Phosphate + 2 H+ + N-Carbamoyl-L-aspartate | cytosol | 2.1.3.2 | - | -
(S)-Dihydroorotate amidohydrolase | H2O + S-Dihydroorotate <-> H+ + N-Carbamoyl-L-aspartate | cytosol | 3.5.2.3 | - | -
P1,P4-Bis(5'-nucleosyl)-tetraphosphate nucleotidohydrolase | H2O + UppppU -> UTP + UMP | cytosol | 3.6.1.17 | - | -
UTP:ammonia ligase(ADP-forming) | ATP + NH3 + UTP <-> ADP + Phosphate + CTP + 2 H+ | cytosol | 6.3.4.2 | - | -
CTP pyrophosphohydrolase | H2O + CTP -> PPi + CMP | cytosol | 3.6.1.8 | - | -
UTP:ammonia ligase(ADP-forming) | H2O + ATP + L-Glutamine + UTP -> ADP + Phosphate + L-Glutamate + CTP + 2 H+ | cytosol | 6.3.4.2 | - | -
Uridine triphosphate pyrophosphohydrolase | H2O + UTP -> PPi + UMP | cytosol | 3.6.1.8, 3.6.1.19 | - | -
Ribonucleotide reductase: UTP | UTP + trdrd -> H2O + dUTP + trdox | cytosol | 1.17.4.2 | - | -
dUTP nucleotidohydrolase | H2O + dUTP -> PPi + dUMP | cytosol | 3.6.1.19, 3.6.1.23 | - | -
5'-nucleotidase (dUMP) | H2O + dUMP -> Phosphate + H+ + Deoxyuridine | cytosol | 3.1.3.5, 3.1.3.5 | - | -
ATP:deoxyuridine 5'-phosphotransferase | ATP + Deoxyuridine -> ADP + dUMP | cytosol | 2.7.1.21 | - | -
(S)-Dihydroorotate:(acceptor) oxidoreductase | NADH + H+ + Orotate -> NAD + S-Dihydroorotate | cytosol | 1.3.1.14, 1.3.99.11, 1.3.3.2 | - | -
Orotidine-5'-phosphate:pyrophosphate phosphoribosyltransferase | PRPP + Orotate -> PPi + Orotidylic acid | cytosol | 2.4.2.10 | - | -
ATP:dTMP phosphotransferase | ATP + dTMP <-> ADP + dTDP | cytosol | 2.7.4.12, 2.7.4.9 | - | -
5,6-Dihydrouracil amidohydrolase | H2O + Hydrouracil -> H+ + 3-Ureidopropanoate | cytosol | 3.5.2.2 | - | -
Deoxycytidine aminohydrolase | H2O + H+ + Deoxycytidine -> NH3 + Deoxyuridine | cytosol | 3.5.4.14, 3.5.4.5 | - | -
5,6-Dihydrothymine amidohydrolase | H2O + Dihydrothymine -> H+ + 3-Ureidoisobutyrate | cytosol | 3.5.2.2 | - | -
2',3'-Cyclic UMP 3'-nucleotidohydrolase | H2O + 2',3'-Cyclic UMP -> 3'-UMP | cytosol | 3.1.4.16 | - | -
Uridine 3'-monophosphate phosphohydrolase | H2O + 3'-UMP -> Phosphate + H+ + Uridine | cytosol | 3.1.3.6 | - | -
2',3'-Cyclic CMP 3'-nucleotidohydrolase | H2O + 2',3'-Cyclic CMP -> 3'-CMP | cytosol | 3.1.4.16 | - | -
Cytidine 3'-phosphate phosphohydrolase | H2O + 3'-CMP -> Phosphate + H+ + Cytidine | cytosol | 3.1.3.6 | - | -
TRDR | NADP + trdrd -> NADPH + H+ + trdox | cytosol | 1.6.4.5, 1.8.1.9 | - | -
2'-Deoxyuridine 5'-diphosphate:oxidized-thioredoxin | UDP + trdrd -> H2O + dUDP + trdox | cytosol | 1.17.4.1 | - | -

Subsystem: Pyrimidine metabolism